L-kynurenine degradation in Sediminitomix flava

Class: Amino-acid degradation. Proteins placed by automatic annotation (unreviewed entries).

Sub-pathway: L-alanine and anthranilate from L-kynurenine
Step 1 of 1: kynureninase (EC 3.7.1.3). Genes: kynU (BC781_103365, A0A315Z974)
  L-kynurenine + H2O = anthranilate + L-alanine + H(+) [RHEA:16813]
  3-hydroxy-L-kynurenine + H2O = 3-hydroxyanthranilate + L-alanine + H(+) [RHEA:25143]
